One carbon pool by folate - Piezobacter thermophilus JCM 14636
KEGG pathway pthr00670
Organism: Piezobacter thermophilus JCM 14636 (Prokaryotes > Bacteria > Alphaproteobacteria > Rhodobacterales)
Projected from a reference pathway through KEGG orthologs, so not all of it need apply to this organism.
Only part of this genome's gene assignments is listed here.
Class: Metabolism > Metabolism of cofactors and vitamins

[Reactions]
* L-Methionine => S-Adenosyl-L-methionine. Orthophosphate + Diphosphate + S-Adenosyl-L-methionine <=> ATP + L-Methionine + H2O (R00177, EC 2.5.1.6). Catalysed by S-adenosylmethionine synthetase: metK (JCM14636_25900).
* Tetrahydrofolate <=> 5,10-Methylenetetrahydrofolate. [Protein]-S8-aminomethyldihydrolipoyllysine + Tetrahydrofolate <=> Dihydrolipoylprotein + 5,10-Methylenetetrahydrofolate + Ammonia (R04125, EC 2.1.2.10). Catalysed by glycine cleavage system T protein (aminomethyltransferase): gcvT (JCM14636_04540).
* 5,10-Methenyltetrahydrofolate => Folinic acid. Folinic acid <=> 5,10-Methenyltetrahydrofolate + H2O (R02300, EC 2.1.2.10). Catalysed by glycine cleavage system T protein (aminomethyltransferase): gcvT.

[Other genes on the map]
* lpdA_1 (JCM14636_05420): dihydrolipoyl dehydrogenase [K00382; EC 1.8.1.4]
* lpdA_2 (JCM14636_16830): dihydrolipoyl dehydrogenase [K00382; EC 1.8.1.4]
